A KEGG organism pathway
Organism: Sphingomonas taxi (Prokaryotes > Bacteria > Alphaproteobacteria > Sphingomonas)
Derived from the reference map by orthology, which does not show that the pathway is active here.

Genes:
- MC45_10520: 30S ribosomal protein S1 [K02945]
- MC45_04175: 30S ribosomal protein S2 [K02967]
- MC45_11820: 30S ribosomal protein S3 [K02982]
- MC45_12780: 30S ribosomal protein S4 [K02986]
- MC45_11765: 30S ribosomal protein S5 [K02988]
- MC45_04375: 30S ribosomal protein S6 [K02990]
- MC45_11870: 30S ribosomal protein S7 [K02992]
- MC45_11780: 30S ribosomal protein S8 [K02994]
- MC45_05570: 30S ribosomal protein S9 [K02996]
- rpsJ (MC45_11855): 30S ribosomal protein S10 [K02946]
- MC45_11700: 30S ribosomal protein S11 [K02948]
- MC45_11875: 30S ribosomal protein S12 [K02950]
- MC45_11695: 30S ribosomal protein S13 [K02952]
- MC45_11785: 30S ribosomal protein S14 [K02954]
- MC45_11325: 30S ribosomal protein S15 [K02956]
- MC45_06315: 30S ribosomal protein S16 [K02959]
- MC45_11805: 30S ribosomal protein S17 [K02961]
- MC45_04380: 30S ribosomal protein S18 [K02963]
- MC45_11830: 30S ribosomal protein S19 [K02965]
- MC45_01800: 30S ribosomal protein S20 [K02968]
- MC45_14435: 30S ribosomal protein S21 [K02970]
- MC45_01730: 30S ribosomal protein S21 [K02970]
- MC45_05975: 50S ribosomal protein L1 [K02863]
- rplB (MC45_11835): 50S ribosomal protein L2 [K02886]
- MC45_11850: 50S ribosomal protein L3 [K02906]
- MC45_11845: 50S ribosomal protein L4 [K02926]
- MC45_11790: 50S ribosomal protein L5 [K02931]
- MC45_11775: 50S ribosomal protein L6 [K02933]
- MC45_06000: 50S ribosomal protein L7 [K02935]
- MC45_04385: 50S ribosomal protein L9 [K02939]
- MC45_05995: 50S ribosomal protein L10 [K02864]
- MC45_05970: 50S ribosomal protein L11 [K02867]
- MC45_05565: 50S ribosomal protein L13 [K02871]
- MC45_11800: 50S ribosomal protein L14 [K02874]
- MC45_11755: 50S ribosomal protein L15 [K02876]
- MC45_11815: 50S ribosomal protein L16 [K02878]
- MC45_11710: 50S ribosomal protein L17 [K02879]
- MC45_11770: 50S ribosomal protein L18 [K02881]
- MC45_06285: 50S ribosomal protein L19 [K02884]
- MC45_17510: 50S ribosomal protein L20 [K02887]
- MC45_07550: 50S ribosomal protein L21 [K02888]
- MC45_11825: 50S ribosomal protein L22 [K02890]
- MC45_11840: 50S ribosomal protein L23 [K02892]
- MC45_11795: 50S ribosomal protein L24 [K02895]
- MC45_10670: 50S ribosomal protein L25 [K02897]
- MC45_07555: 50S ribosomal protein L27 [K02899]
- MC45_13910: 50S ribosomal protein L28 [K02902]
- MC45_11810: 50S ribosomal protein L29 [K02904]
- MC45_11760: 50S ribosomal protein L30 [K02907]
- MC45_04120: 50S ribosomal protein L31 [K02909]
- MC45_17570: 50S ribosomal protein L32 [K02911]
- MC45_07965: 50S ribosomal protein L33 [K02913]
- rpmH (MC45_01865): 50S ribosomal protein L34 [K02914]
- MC45_17505: 50S ribosomal protein L35 [K02916]
- MC45_14000: 50S ribosomal protein L36 [K02919]
- MC45_00005: 16S ribosomal RNA [K01977]
- MC45_15590: 16S ribosomal RNA [K01977]
- MC45_08325: 16S ribosomal RNA [K01977]
- MC45_00020: 23S ribosomal RNA [K01980]
- MC45_15605: 23S ribosomal RNA [K01980]
- MC45_08310: 23S ribosomal RNA [K01980]
- MC45_00025: 5S ribosomal RNA [K01985]
- MC45_08305: 5S ribosomal RNA [K01985]
- MC45_15610: 5S ribosomal RNA [K01985]

The pathway described above: Ribosome - Sphingomonas taxi
KEGG pathway stax03010
Class: Genetic Information Processing > Translation
